Organism: Rattus norvegicus (translated from human by orthology)

Regulation collected from pathway and interaction resources:
Transcription factors without a cited paper, each regulates transcription of [this gene product]: E2f4 [ARACNe-GTEx, PAZAR, RegNetwork, TRED, DoRothEA confidence A]
Binding partners, no direction known: A0A8I6GE99 [HPRD, SPIKE; PMID 16169070]; A6HZ30 [HINT, HuRI, IntAct; PMID 33961781, 35271311, 32296183]; Itga3 [HPRD, LMPID; PMID 10094488]; Kyat3 [HPRD, SPIKE; PMID 16169070]; Rab1A [HINT, HuRI, IntAct; PMID 12788069, 33961781, 32296183]; Rab3a [BioGRID, HINT, HPRD, HuRI, IntAct; PMID 9013620, 33961781, 25416956, 32296183]; Rab3b [HINT, HuRI, IntAct; PMID 33961781, 32296183]; Rab8a [HINT, HPRD, IntAct, Lit-BM-17, SPIKE; PMID 16541104, 26824392, 29125462, 33961781]; Utp14a [HPRD, SPIKE; PMID 16169070]

Target: Rabif
Identifier: Q08326
Protein name: Guanine nucleotide exchange factor MSS4